One subsystem of Gut microbiome atlas model msp_0470, a genome-scale metabolic model of unclassified Prevotellaceae (metagenomic species pangenome msp_0470): 10 reactions.
The model file names no subsystems; reactions are grouped by the subsystem or pathway that their identifiers have in BiGG, VMH, KEGG or MetaCyc, so a group may be only a fragment of its pathway.

- FADH2 + (2E)-Hexadecenoyl-CoA => FAD + Palmitoyl-CoA in the cytosol. Palmitoyl-CoA:oxygen 2-oxidoreductase (EC 1.3.3.6, 1.3.99.3, 1.3.99.13, 1.3.99.-), no gene assigned.
- (S)-3-Hydroxybutyryl-CoA <=> H2O + Crotonyl-CoA in the cytosol. (S)-3-Hydroxybutanoyl-CoA hydro-lyase (EC 4.2.1.17), no gene assigned.
- Crotonyl-CoA + FADH2 => FAD + Butyryl-CoA in the cytosol. Butanoyl-CoA:oxygen 2-oxidoreductase (EC 1.3.3.6, 1.3.99.2, 1.3.99.3, 1.3.99.-), no gene assigned.
- FADH2 + (2E)-Octenoyl-CoA => FAD + Octanoyl-CoA in the cytosol. Octanoyl-CoA:oxygen 2-oxidoreductase (EC 1.3.3.6, 1.3.99.3, 1.3.99.13, 1.3.99.-), no gene assigned.
- FADH2 + (2E)-Dodecenoyl-CoA => FAD + Lauroyl-CoA in the cytosol. Lauroyl-CoA:(acceptor) 2,3-oxidoreductase (EC 1.3.3.6, 1.3.99.3, 1.3.99.13, 1.3.99.-), no gene assigned.
- FADH2 + (2E)-Tetradecenoyl-CoA => FAD + Myristoyl-CoA in the cytosol. Tetradecanoyl-CoA:(acceptor) 2,3-oxidoreductase (EC 1.3.3.6, 1.3.99.3, 1.3.99.13, 1.3.99.-), no gene assigned.
- FADH2 + (2E)-Hexenoyl-CoA => FAD + Hexanoyl-CoA in the cytosol. Hexanoyl-CoA:(acceptor) 2,3-oxidoreductase (EC 1.3.3.6, 1.3.99.2, 1.3.99.3, 1.3.99.13, 1.3.99.-), no gene assigned.
- FADH2 + (2E)-Decenoyl-CoA => FAD + Decanoyl-CoA in the cytosol. Decanoyl-CoA:(acceptor) 2,3-oxidoreductase (EC 1.3.3.6, 1.3.99.3, 1.3.99.13, 1.3.99.-), no gene assigned.
- NADH + H+ + RCHO => NAD + 1-Alcohol in the cytosol. primary_alcohol:NAD+ oxidoreductase (EC 1.1.1.1, 1.1.1.71), no gene assigned.
- NAD + Reduced rubredoxin <=> NADH + H+ + Oxidized rubredoxin in the cytosol. Rubredoxin:NAD+ oxidoreductase (EC 1.18.1.1, 1.18.1.4), no gene assigned.

Subsystem: Fatty Acid Degradation